# Integrated stress response (ISR) signaling pathway - Malaciobacter mytili
KEGG pathway amyt04156
Organism: Malaciobacter mytili (Prokaryotes > Bacteria > Campylobacterota > Malaciobacter)
Projected from a reference pathway through KEGG orthologs, so not all of it need apply to this organism.
Class: Cellular Processes > Cell growth and death

## Genes
  htpG (AMYT_1053): chaperone protein HtpG [K04079]
  AMYT_1446: tRNA-Met [K14230]
  AMYT_1448: tRNA-Met [K14230]
  AMYT_2010: tRNA-Met [K14230]
  AMYT_2011: tRNA-Met [K14230]
  AMYT_2014: tRNA-Met [K14230]
  dnaK (AMYT_2571): DnaK system heat shock chaperone [K04043]
  groEL (AMYT_0549): 60 kD chaperonin (cpn60) [K04077; EC 5.6.1.7]
